Organism: Brassica napus
Source: MapMan bin assignment (PLAZA 5.0)

Genes assigned to this bin (1):
- A08p13130

MapMan bin: Cell cycle organisation > mitosis and meiosis > meiotic recombination > meiotic crossover > class I interference-sensitive crossover pathway > MSH4-MSH5 Holliday junction stabilizing heterodimer > component MSH4
Identifier: 13.3.5.5.1.2.1
Parent bin: Cell cycle organisation > mitosis and meiosis > meiotic recombination > meiotic crossover > class I interference-sensitive crossover pathway > MSH4-MSH5 Holliday junction stabilizing heterodimer
